MapMan bin: Plant reproduction > seed maturation > transcription factor (LEC)
Species: Solanum lycopersicum
Database: MapMan bin assignment (MapMan store resource 539)
Identifier: 28.6.2
Parent bin: Plant reproduction > seed maturation

Genes assigned to this bin (5):
- Solyc02g032185
- LOC101256476 (nuclear transcription factor Y subunit B-4-like)
- LOC101247020 (nuclear transcription factor Y subunit B-4-like)
- Solyc05g005380
- LOC101253433 (nuclear transcription factor Y subunit B-8-like)
